Carbohydrate-active enzymes of one genome, by CAZy family (locus or protein name [GenBank protein]).
Glycoside Hydrolases (GH) in 2 proteins; GlycosylTransferases (GT) in 5 proteins; Carbohydrate Esterases (CE) in 1 proteins

GH23
  BLBBGE_603 [ACY40603.1]
GH73
  BLBBGE_419 [ACY40427.1]
GT5
  BLBBGE_288 (GlgA) (fragment) [ACY40309.1]
GT28
  BLBBGE_386 (MurG) [ACY40395.1]
GT51
  BLBBGE_284 (MrcA) [ACY40305.1]
GT119
  BLBBGE_005 (RodA) [ACY40043.1]
  BLBBGE_387 (RodA) [ACY40396.1]
CE11
  BLBBGE_037 [ACY40072.1]

Name of this entry: Blattabacterium sp. (Blattella germanica) str. Bge Alboraia.